MapMan bin: Lipid metabolism > glycerolipid biosynthesis > phosphatidylcholine > acyl-CoA:lysophosphatidylcholine acyltransferase
Species: Calamus simplicifolius
Database: MapMan bin assignment (PLAZA 5.0)
Identifier: 5.2.5.6
Parent bin: Lipid metabolism > glycerolipid biosynthesis > phosphatidylcholine

Genes assigned to this bin (3):
- CALSI_Maker00019796
- CALSI_Maker00019911
- CALSI_Maker00048529
